Organism: Siccibacter turicensis. Proteins placed by automatic annotation (unreviewed entries).

Member: 3-deoxy-manno-octulosonate-8-phosphatase (EC 3.1.3.45). Genes: kdsC (C7G83_17580, A0A2P8VFM8)
  3-deoxy-alpha-D-manno-2-octulosonate-8-phosphate + H2O = 3-deoxy-alpha-D-manno-oct-2-ulosonate + phosphate [RHEA:11500]
Member: 3-deoxy-8-phosphooctulonate synthase (EC 2.5.1.55). Genes: kdsA (C7G83_08600, A0A2P8VL00)
  D-arabinose 5-phosphate + phosphoenolpyruvate + H2O = 3-deoxy-alpha-D-manno-2-octulosonate-8-phosphate + phosphate [RHEA:14053]
Member: Kdo2-lipid IVA acyltransferase (EC 2.3.1.241). Genes: lpxL (C7G83_03220, A0A2P8VQB6)
  an alpha-Kdo-(2->4)-alpha-Kdo-(2->6)-lipid IVA + a fatty acyl-[ACP] = an alpha-Kdo-(2->4)-alpha-Kdo-(2->6)-(acyl)-lipid IVA + holo-[ACP] [RHEA:69396]
Member: acyl-Kdo2-lipid IVA acyltransferase (EC 2.3.1.243). Genes: msbB (C7G83_08020, A0A2P8VKY5)
  an alpha-Kdo-(2->4)-alpha-Kdo-(2->6)-(acyl)-lipid IVA + a fatty acyl-[ACP] = an alpha-Kdo-(2->4)-alpha-Kdo-(2->6)-lipid A + holo-[ACP] [RHEA:69400]
Member: Kdo2-lipid IVA palmitoleoyltransferase (EC 2.3.1.242). Genes: lpxP (C7G83_08395, A0A2P8VKV1)
  an alpha-Kdo-(2->4)-alpha-Kdo-(2->6)-lipid IVA + a fatty acyl-[ACP] = an acyl-alpha-Kdo-(2->4)-alpha-Kdo-(2->6)-lipid IVA + holo-[ACP] [RHEA:74287]
Member: Kdo2-lipid A phosphotransferase (EC 2.7.4.29). Genes: lpxT (C7G83_11245, A0A2P8VJE9)
  an alpha-Kdo-(2->4)-alpha-Kdo-(2->6)-lipid A + di-trans,octa-cis-undecaprenyl diphosphate = an alpha-D-Kdo-(2->4)-alpha-D-Kdo-(2->6)-lipid A 1-diphosphate + di-trans,octa-cis-undecaprenyl phosphate [RHEA:74291]

Pathway: lipopolysaccharide biosynthesis (bacterial outer membrane biogenesis) in Siccibacter turicensis.
